Isopentenyl diphosphate biosynthesis via mevalonate pathway in Corallococcus exiguus

Class: Isoprenoid biosynthesis. Proteins placed by automatic annotation (unreviewed entries).

Other members. Genes: mvk (GTZ93_19535, A0A7X4YCY1), GTZ93_19545 (A0A7X5BSK0)
